UDP-N-acetyl-alpha-D-glucosamine biosynthesis in Propionivibrio dicarboxylicus

Class: Nucleotide-sugar biosynthesis. Proteins placed by automatic annotation (unreviewed entries).

Sub-pathway: UDP-N-acetyl-alpha-D-glucosamine from N-acetyl-alpha-D-glucosamine 1-phosphate
Step 1 of 1: UDP-N-acetylglucosamine diphosphorylase (EC 2.7.7.23); glucosamine-1-phosphate N-acetyltransferase (EC 2.3.1.157). Genes: glmU (SAMN05660652_03739, A0A1G8M031)
  N-acetyl-alpha-D-glucosamine 1-phosphate + UTP + H(+) = UDP-N-acetyl-alpha-D-glucosamine + diphosphate [RHEA:13509]
  alpha-D-glucosamine 1-phosphate + acetyl-CoA = N-acetyl-alpha-D-glucosamine 1-phosphate + CoA + H(+) [RHEA:13725]
